A KEGG organism pathway
Organism: Prevotella multiformis (Prokaryotes > Bacteria > Bacteroidota > Prevotella)
Genes are placed on KEGG's reference pathway by orthology. The organism may not use every step.
Only part of this genome's gene assignments is listed here.

[Genes]
- xth (J4864_03115): exodeoxyribonuclease III [K01142; EC 3.1.11.2]
- ligA (J4864_01350): NAD-dependent DNA ligase LigA [K01972; EC 6.5.1.2]
- polA (J4864_05175): DNA polymerase I [K02335; EC 2.7.7.7]
- mutY (J4864_08840): A/G-specific adenine glycosylase [K03575; EC 3.2.2.31]
- ung (J4864_04295): uracil-DNA glycosylase [K03648; EC 3.2.2.27]
- recJ (J4864_01635): single-stranded-DNA-specific exonuclease [K07462; EC 3.1.-.-]
- nth (J4864_10935): endonuclease III [K10773; EC 3.2.2.-, 4.2.99.18]

Name of this pathway: Base excision repair - Prevotella multiformis
KEGG pathway pmuf03410
Class: Genetic Information Processing > Replication and repair
